Organism: Halostreptopolyspora alba. Proteins placed by automatic annotation (unreviewed entries).

Sub-pathway: 5-aminolevulinate from L-glutamyl-tRNA(Glu)
Step 1 of 2: glutamyl-tRNA reductase (EC 1.2.1.70). Genes: hemA (EFW17_12835, A0A3N0E9B8)
  (S)-4-amino-5-oxopentanoate + tRNA(Glu) + NADP(+) = L-glutamyl-tRNA(Glu) + NADPH + H(+) [RHEA:12344]
Step 2 of 2: glutamate-1-semialdehyde 2,1-aminomutase (EC 5.4.3.8). Genes: hemL (EFW17_12865, A0A3N0E9A4)
  (S)-4-amino-5-oxopentanoate = 5-aminolevulinate [RHEA:14265]

Sub-pathway: coproporphyrinogen-III from 5-aminolevulinate
Step 1 of 4: porphobilinogen synthase (EC 4.2.1.24). Genes: hemB (EFW17_12850, A0A3N0E9D4)
  2 5-aminolevulinate = porphobilinogen + 2 H2O + H(+) [RHEA:24064]
Step 4 of 4: uroporphyrinogen decarboxylase (EC 4.1.1.37). Genes: hemE (EFW17_10180, A0A3N0EBD5)
  uroporphyrinogen III + 4 H(+) = coproporphyrinogen III + 4 CO2 [RHEA:19865]

Pathway: protoporphyrin-IX biosynthesis (porphyrin-containing compound metabolism) in Halostreptopolyspora alba.
